IMP biosynthesis via de novo pathway in Brucella canis ATCC 23365

Class: Purine metabolism. Proteins placed by automatic annotation (unreviewed entries).

Sub-pathway: N(1)-(5-phospho-D-ribosyl)glycinamide from 5-phospho-alpha-D-ribose 1-diphosphate
Step 1 of 2: amidophosphoribosyltransferase (EC 2.4.2.14). Genes: purF (BCAN_A0450, A9M8X0)
  5-phospho-beta-D-ribosylamine + L-glutamate + diphosphate = 5-phospho-alpha-D-ribose 1-diphosphate + L-glutamine + H2O [RHEA:14905]
Step 2 of 2: phosphoribosylamine--glycine ligase (EC 6.3.4.13). Genes: purD (BCAN_A0419, A9M8I9)
  5-phospho-beta-D-ribosylamine + glycine + ATP = N(1)-(5-phospho-beta-D-ribosyl)glycinamide + ADP + phosphate + H(+) [RHEA:17453]

Sub-pathway: N(2)-formyl-N(1)-(5-phospho-D-ribosyl)glycinamide from N(1)-(5-phospho-D-ribosyl)glycinamide (10-formyl THF route)
Step 1 of 1: phosphoribosylglycinamide formyltransferase 1 (EC 2.1.2.2). Genes: purN (BCAN_A0722, A9MA83)
  N(1)-(5-phospho-beta-D-ribosyl)glycinamide + (6R)-10-formyltetrahydrofolate = N(2)-formyl-N(1)-(5-phospho-beta-D-ribosyl)glycinamide + (6S)-5,6,7,8-tetrahydrofolate + H(+) [RHEA:15053]

Sub-pathway: 5-amino-1-(5-phospho-D-ribosyl)imidazole from N(2)-formyl-N(1)-(5-phospho-D-ribosyl)glycinamide
Step 1 of 2: phosphoribosylformylglycinamidine synthase (EC 6.3.5.3). Genes: purS (BCAN_A0856, A9MAL8)
  N(2)-formyl-N(1)-(5-phospho-beta-D-ribosyl)glycinamide + L-glutamine + ATP + H2O = 2-formamido-N(1)-(5-O-phospho-beta-D-ribosyl)acetamidine + L-glutamate + ADP + phosphate + H(+) [RHEA:17129]
Step 1 of 2: phosphoribosylformylglycinamidine synthase (EC 6.3.5.3); glutaminase (EC 3.5.1.2). Genes: purQ (BCAN_A0855, A9MAL7)
  N(2)-formyl-N(1)-(5-phospho-beta-D-ribosyl)glycinamide + L-glutamine + ATP + H2O = 2-formamido-N(1)-(5-O-phospho-beta-D-ribosyl)acetamidine + L-glutamate + ADP + phosphate + H(+) [RHEA:17129]
  L-glutamine + H2O = L-glutamate + NH4(+) [RHEA:15889]

Sub-pathway: 5-amino-1-(5-phospho-D-ribosyl)imidazole-4-carboxylate from 5-amino-1-(5-phospho-D-ribosyl)imidazole (N5-CAIR route)
Step 1 of 2: 5-(carboxyamino)imidazole ribonucleotide synthase (EC 6.3.4.18). Genes: purK (BCAN_A1783, A9M7P0)
  5-amino-1-(5-phospho-beta-D-ribosyl)imidazole + hydrogencarbonate + ATP = 5-carboxyamino-1-(5-phospho-D-ribosyl)imidazole + ADP + phosphate + 2 H(+) [RHEA:19317]
Step 2 of 2: 5-(carboxyamino)imidazole ribonucleotide mutase (EC 5.4.99.18). Genes: purE (BCAN_A1782, A9M7N9)
  5-carboxyamino-1-(5-phospho-D-ribosyl)imidazole + H(+) = 5-amino-1-(5-phospho-D-ribosyl)imidazole-4-carboxylate [RHEA:13193]

Sub-pathway: 5-amino-1-(5-phospho-D-ribosyl)imidazole-4-carboxamide from 5-amino-1-(5-phospho-D-ribosyl)imidazole-4-carboxylate
Step 2 of 2: adenylosuccinate lyase (EC 4.3.2.2). Genes: purB (BCAN_A0862, A9MAM4)
  (2S)-2-[5-amino-1-(5-phospho-beta-D-ribosyl)imidazole-4-carboxamido]succinate = 5-amino-1-(5-phospho-beta-D-ribosyl)imidazole-4-carboxamide + fumarate [RHEA:23920]
  N(6)-(1,2-dicarboxyethyl)-AMP = fumarate + AMP [RHEA:16853]

Sub-pathway: formate from 10-formyl-5,6,7,8-tetrahydrofolate
Step 1 of 1: formyltetrahydrofolate deformylase (EC 3.5.1.10). Genes: purU (BCAN_B0928, A9MCI9)
  (6R)-10-formyltetrahydrofolate + H2O = (6S)-5,6,7,8-tetrahydrofolate + formate + H(+) [RHEA:19833]
